MapMan bin: Coenzyme metabolism > NAD/NADP biosynthesis > de-novo pathway > quinolinate phosphoribosyl transferase
Species: Vanilla planifolia
Database: MapMan bin assignment (PLAZA 5.0)
Identifier: 7.9.1.3
Parent bin: Coenzyme metabolism > NAD/NADP biosynthesis > de-novo pathway

Genes assigned to this bin (1):
- HPP92_025383
